D-glucarate degradation in Acerihabitans arboris

Class: Carbohydrate acid metabolism. Proteins placed by automatic annotation (unreviewed entries).

Sub-pathway: 2,5-dioxopentanoate from D-glucarate
Step 1 of 2: glucarate dehydratase (EC 4.2.1.40). Genes: gudD (GRH90_00370, A0A845SDQ2)
  D-glucarate = 5-dehydro-4-deoxy-D-glucarate + H2O [RHEA:14573]
